# Nicotinate and nicotinamide metabolism - Dorea formicigenerans
KEGG pathway dfm00760
Organism: Dorea formicigenerans (Prokaryotes > Bacteria > Clostridia > Dorea)
The steps and any description are KEGG's general ones. This genome's genes are matched to them by orthology.
Class: Metabolism > Metabolism of cofactors and vitamins

NAD biosynthesis, aspartate => quinolinate => NAD (module M00115, partly present):
1. L-Aspartate => Iminoaspartate. L-Aspartate + Oxygen <=> Iminoaspartate + Hydrogen peroxide (R00481, EC 1.4.3.16). Catalysed by L-aspartate oxidase: NQ560_07855.
2. Iminoaspartate => Quinolinate. Quinolinate + 2 H2O + Orthophosphate <=> Iminoaspartate + Glycerone phosphate (R04292, EC 2.5.1.72). Catalysed by quinolinate synthase: nadA (NQ560_07860).
3. Quinolinate => Nicotinate D-ribonucleotide. Nicotinate D-ribonucleotide + Diphosphate + CO2 <=> Quinolinate + 5-Phospho-alpha-D-ribose 1-diphosphate (R03348, EC 2.4.2.19). Catalysed by nicotinate-nucleotide pyrophosphorylase (carboxylating): nadC (NQ560_07850).
4. Nicotinate D-ribonucleotide <=> Deamino-NAD+. Reaction R03005. No gene is listed for this step.
5. Deamino-NAD+ => NAD+. ATP + Deamino-NAD+ + L-Glutamine + H2O <=> AMP + Diphosphate + NAD+ + L-Glutamate (R00257, EC 6.3.5.1). Catalysed by NAD+ synthase (glutamine-hydrolysing): NQ560_06445.

Further reactions:
Nicotinate D-ribonucleotide <=> Nicotinate. Nicotinate D-ribonucleotide + Diphosphate + ADP + Orthophosphate <=> Nicotinate + 5-Phospho-alpha-D-ribose 1-diphosphate + ATP + H2O + H+ (R01724, EC 6.3.4.21). Catalysed by nicotinate phosphoribosyltransferase: NQ560_13360.
Nicotinate D-ribonucleoside <=> Nicotinate. Nicotinate D-ribonucleoside + Orthophosphate <=> Nicotinate + alpha-D-Ribose 1-phosphate + H+ (R02295, EC 2.4.2.1). Catalysed by purine-nucleoside phosphorylase: deoD (NQ560_08910).
Deamino-NAD+ => Nicotinate D-ribonucleotide. Deamino-NAD+ + H2O <=> AMP + Nicotinate D-ribonucleotide (R03004, EC 3.6.1.22). Catalysed by NAD+ diphosphatase: nudC (NQ560_08690).
NAD+ => Nicotinamide D-ribonucleotide. NAD+ + H2O <=> AMP + Nicotinamide D-ribonucleotide (R00103, EC 3.6.1.22). Catalysed by NAD+ diphosphatase: nudC.
NAD+ => Nicotinamide. NAD+ + Histone N6-acetyl-L-lysine + H2O <=> Nicotinamide + Histone-L-lysine + O-Acetyl-ADP-ribose + H+ (R10633, EC 2.3.1.286). Catalysed by NAD-dependent protein deacetylase/lipoamidase: NQ560_13465.
NAD+ => Nicotinamide. NAD+ + Protein N6-acetyl-L-lysine + H2O <=> Nicotinamide + Protein lysine + O-Acetyl-ADP-ribose + H+ (R10634, EC 2.3.1.286). Catalysed by NAD-dependent protein deacetylase/lipoamidase: NQ560_13465.
Nicotinamide-beta-riboside <=> Nicotinamide. Nicotinamide-beta-riboside + Orthophosphate <=> Nicotinamide + alpha-D-Ribose 1-phosphate (R02294, EC 2.4.2.1). Catalysed by purine-nucleoside phosphorylase: deoD.
